One subsystem of 2026100.4 (emmamglass/bacterialvaginosis_interactions), a genome-scale metabolic model of Gardnerella kenyensis: 3 reactions and 5 genes.
The model file names no subsystems; reactions are grouped by the subsystem or pathway that their identifiers have in BiGG, VMH, KEGG or MetaCyc, so a group may be only a fragment of its pathway.
Identifiers like mah:MEALZ_2286 are KEGG genes, often of other species, which seem to stand in for this genome's matching genes.

reaction | equation | compartment | EC | gene rule | PMID
ammonium-hydroxide:NADP+ oxidoreductase | 3 NADH + Nitrite + 4 H+ → NH4OH + H2O + 3 NAD | cytosol | 1.7.1.4 | mah:MEALZ_2286 | -
reduced ferredoxin:dinitrogen oxidoreductase (ATP-hydrolysing) | N2 + 8 Reducedferredoxin + 16 H2O + 16 ATP ⇌ 8 Oxidizedferredoxin + H2 + 16 ADP + 16 Phosphate + 2 NH3 + 6 H+ | cytosol | 1.18.6.1 | con:TQ29_04800 | -
ATP:carbamate phosphotransferase | Carbamate + ATP ⇌ ADP + Carbamoylphosphate | cytosol | 2.7.2.2 | gva:HMPREF0424_0918 or haxi:HAALTHF_04080n or gva:HMPREF0424_0917 | -

Genes: mah:MEALZ_2286, con:TQ29_04800, gva:HMPREF0424_0918, haxi:HAALTHF_04080n, gva:HMPREF0424_0917

Subsystem: Nitrogen metabolism